AGORA2 Comamonas terrigena FDAARGOS 394 pRIID 98, a genome-scale metabolic model of Comamonas terrigena FDAARGOS 394 pRIID 98: subsystems with one or two reactions

1. 2,5-dioxopentanoate:NADP+ 5-oxidoreductase, EC 1.2.1.3, 1.2.1.26
   2,5-Dioxopentanoate + H2O + NADP+ <=> 2-Oxoglutarate + 2 H+ + NADPH  (cytosol)
   Genes: CRM82_RS04565 or CRM82_RS05860
2. arabinose-5-phosphate isomerase, EC 5.3.1.13
   D-ribulose 5-phosphate(2-) <=> D-Arabinose 5-phosphate  (cytosol)
   Genes: CRM82_RS02790
Subsystem: Pentose and glucuronate interconversions

1. 3-Hydroxypropionyl-CoA hydro-lyase
   3-hydroxypropanoyl-CoA(4-) <=> H2O + acryloyl-CoA(4-)  (cytosol)
   Genes: CRM82_RS00175 or CRM82_RS11270 or CRM82_RS18455 or CRM82_RS21000 or CRM82_RS00155 or CRM82_RS20980 or CRM82_RS14675 or CRM82_RS05835 or CRM82_RS12570 or CRM82_RS00730 or CRM82_RS10320
Subsystem: Carbon fixation pathways in prokaryotes

1. Glucose-1-Phosphate Thymidylyltransferase, EC 2.7.7.24
   dTTP + D-Glucose 1-phosphate + H+ => dTDP-glucose(2-) + Diphosphate  (cytosol)
   Genes: CRM82_RS02110 or CRM82_RS00280
2. DTDPglucose 4, 6-Dehydratase, EC 4.2.1.46
   dTDP-glucose(2-) => dTDP-4-dehydro-6-deoxy-alpha-D-glucose(2-) + H2O  (cytosol)
   Genes: CRM82_RS00290
Subsystem: Nucleotide sugar metabolism

1. UTP-Glucose-1-Phosphate Uridylyltransferase, EC 2.7.7.9
   D-Glucose 1-phosphate + H+ + UTP <=> Diphosphate + UDPglucose  (cytosol)
   Genes: CRM82_RS06920
2. UDPglucose 4-Epimerase, EC 5.1.3.2
   UDPglucose <=> UDP-D-galactose(2-)  (cytosol)
   Genes: CRM82_RS06400
Subsystem: Galactose metabolism

1. glutamyl-tRNA reductase, EC 1.2.1.70
   L-Glutamyl-tRNA(Glu) + H+ + NADPH => L-Glutamate 1-semialdehyde + NADP+ + tRNA (Glu)  (cytosol)
   Genes: CRM82_RS06615
2. Glutamyl-tRNA synthetase, EC 6.1.1.17
   ATP + L-glutamate + tRNA (Glu) => AMP + L-Glutamyl-tRNA(Glu) + Diphosphate  (cytosol)
   Genes: CRM82_RS16270
Subsystem: tRNA Charging

1. GTP Cyclohydrolase I, EC 3.5.4.16
   GTP + H2O => 7,8-dihydroneopterin 3-triphosphate(4-) + Formate + H+  (cytosol)
   Genes: CRM82_RS06735
2. Tetrahydrobiopterin-4A-Carbinolamine Dehydratase
   4a-hydroxytetrahydrobiopterin => 6,7-dihydrobiopterin + H2O  (cytosol)
   Genes: CRM82_RS07535
Subsystem: Tetrahydrobiopterin metabolism

1. Carboxylic Acid Dissociation, EC 4.2.1.1
   CO2 + H2O <=> H+ + Bicarbonate  (cytosol)
   Genes: CRM82_RS05235
Subsystem: Miscellaneous

1. H+/K+ Gastric/Non-Gastric P-ATPase And ABC ATPase, periplasmatic, EC 3.6.3.10, 3.6.3.12
   ATP [cytosol] + H2O [cytosol] + potassium [periplasm] => ADP [cytosol] + H+ [periplasm] + potassium [cytosol] + phosphate [cytosol]
Subsystem: Drug metabolism

1. isochorismatase, EC 3.3.2.1
   H2O + Isochorismate => 2,3-Dihydro-2,3-dihydroxybenzoate + Pyruvate  (cytosol)
   Genes: CRM82_RS13590
Subsystem: Biosynthesis of siderophore group nonribosomal peptides

1. Indole-3-pyruvate decarboxylase, EC 4.1.1.43, 4.1.1.74
   H+ + Indolepyruvate <=> CO2 + indol-3-ylacetaldehyde  (cytosol)
   Genes: CRM82_RS11920
Subsystem: Transport, extracellular

1. muconate cycloisomerase, EC 5.5.1.1
   cis,cis-Muconate + H+ <=> mucolactone  (cytosol)
   Genes: CRM82_RS15980
2. 3-oxoadipate enol-lactone hydrolase, EC 3.1.1.24
   5-Oxo-4,5-dihydrofuran-2-acetate + H2O => 3-Oxoadipate + H+  (cytosol)
   Genes: CRM82_RS15890
Subsystem: Benzoate degradation

1. phosphonoacetaldehyde hydrolase, EC 3.11.1.1
   H2O + Phosphonoacetaldehyde => Acetaldehyde + phosphate  (cytosol)
   Genes: CRM82_RS18290
Subsystem: Aminophosphonate metabolism

1. Inorganic Diphosphatase, EC 3.6.1.1
   H2O + Diphosphate => H+ + 2 phosphate  (cytosol)
   Genes: CRM82_RS09975
Subsystem: Oxidative phosphorylation

1. Selenophosphate Synthase, EC 2.7.9.3
   ATP + H2O + Selenide => AMP + phosphate + Selenophosphate  (cytosol)
   Genes: CRM82_RS14185
Subsystem: Selenoamino acid metabolism

1. Tricarballylate oxidase
   Ubiquinone-8 + Tricarballylate => cis-Aconitate + Ubiquinol-8  (cytosol)
   Genes: CRM82_RS02555 and CRM82_RS02550
2. Peptide-methionine thioredoxin-disulfide S-oxidoreductase
   H2O + Peptide-L-methionine + Oxidized thioredoxin <=> Peptide-L-methionine (R)-S-oxide + Reduced thioredoxin  (cytosol)
   Genes: CRM82_RS16745 or CRM82_RS14740
Subsystem: Others